Lipid metabolism > lipid droplet-associated activities > dehydrogenase (STEROLEOSIN/SLO/HSD)
Quercus lobata, MapMan bin assignment (PLAZA 5.0)

Identifier: 5.9.4
Parent bin: Lipid metabolism > lipid droplet-associated activities

Genes assigned to this bin (12):
- QL10p002201
- QL05p065691
- QL09p003769
- QL05p065630
- LOC115955575 (11-beta-hydroxysteroid dehydrogenase-like 4A)
- LOC115962773 (11-beta-hydroxysteroid dehydrogenase 1B-like)
- QL09p003757
- QL05p066045
- QL05p066027
- LOC115963877 (11-beta-hydroxysteroid dehydrogenase 1B-like)
- LOC115965838 (11-beta-hydroxysteroid dehydrogenase 1B-like)
- LOC115963873 (11-beta-hydroxysteroid dehydrogenase 1B-like)
